# Altererythrobacter arenosus CAU 1644

Carbohydrate-active enzymes of this genome, by CAZy family (locus or protein name [GenBank protein]).
Taxonomy ID: 3032592
Lineage: cellular organisms; Bacteria; Pseudomonadati; Pseudomonadota; Alphaproteobacteria; Sphingomonadales; Erythrobacteraceae; Altererythrobacter
Glycoside Hydrolases (GH) in 18 proteins; GlycosylTransferases (GT) in 25 proteins; Carbohydrate Esterases (CE) in 1 proteins

GH3
  P7228_05670 [WFL78553.1]
  P7228_02910 (NagZ) [WFL78035.1]
GH13
  P7228_10375 [WFL76403.1]
  P7228_10350 [WFL76398.1]
  P7228_10380 [WFL76404.1]
GH15
  P7228_01580 [WFL77787.1]
GH16
  P7228_01370 [WFL77746.1]
  P7228_04505 [WFL78330.1]
GH23
  P7228_15800 [WFL79102.1]
  P7228_14620 [WFL77206.1]
  P7228_12065 [WFL76729.1]
GH24
  P7228_02835 [WFL78020.1]
  P7228_11920 [WFL76700.1]
GH25
  P7228_08240 [WFL76000.1]
GH97
  P7228_10385 [WFL76405.1]
GH102
  P7228_08500 [WFL76048.1]
GH103
  P7228_13910 [WFL79088.1]
GH171
  P7228_13645 [WFL77021.1]
GT1
  P7228_08125 (fragment) [WFL75977.1]
  P7228_08120 (fragment) [WFL75976.1]
GT2
  P7228_11415 [WFL76602.1]
GT4
  P7228_06525 [WFL78713.1]
  P7228_06585 [WFL78725.1]
  P7228_06505 [WFL78709.1]
  P7228_04515 [WFL78332.1]
  P7228_00405 [WFL77559.1]
  P7228_00130 [WFL77507.1]
  P7228_14510 [WFL77186.1]
  P7228_02490 [WFL77954.1]
  P7228_08030 [WFL75959.1]
  P7228_05305 [WFL78484.1]
GT20
  P7228_01575 [WFL77786.1]
GT28
  P7228_02680 (MurG) [WFL77990.1]
GT35
  P7228_00560 [WFL77588.1]
GT39
  P7228_11420 [WFL76603.1]
GT51
  P7228_04410 [WFL79014.1]
  P7228_00655 [WFL77607.1]
  P7228_14430 [WFL77170.1]
  P7228_03310 (MtgA) [WFL78112.1]
GT119
  P7228_02685 [WFL77991.1]
  P7228_13480 (RodA) [WFL76990.1]
GTnc
  P7228_04495 [WFL78328.1]
  P7228_03230 [WFL78098.1]
CE4
  P7228_10260 [WFL76380.1]